D-ribose degradation in Ruegeria intermedia

Class: Carbohydrate metabolism. Proteins placed by automatic annotation (unreviewed entries).

Sub-pathway: D-ribose 5-phosphate from beta-D-ribopyranose
Step 2 of 2: ribokinase (EC 2.7.1.15). Genes: rbsK (SAMN05444279_10184, A0A1M4SFB4)
  D-ribose + ATP = D-ribose 5-phosphate + ADP + H(+) [RHEA:13697]
